A KEGG organism pathway
Organism: Bubalus bubalis (water buffalo) (Eukaryotes > Animals > Mammals > Artiodactyla)
Genes are placed on KEGG's reference pathway by orthology. The organism may not use every step.

Interactions and regulation (reference wiring, genes placed by orthology):
Key: -> activation, -| inhibition, => induced expression, =| repressed expression, --- binding, -+- dissociation, ..> indirect effect, -/- lost interaction, ... state change.
Cortisol -> NR3C2
NR3C2 => SCNN1A/SCNN1B/SCNN1G; SGK1; KRAS; FXYD4; ATP1A3 group (ATP1A3, ATP1A1, ATP1A2, ATP1A4, ATP1B3, ATP1B1, ATP1B4, ATP1B2)
SGK1 -> KCNJ1
SGK1 -| NEDD4L (phosphorylation)
NEDD4L ubiquitinates SCNN1A/SCNN1B/SCNN1G
KRAS -> PIK3R2 group (PIK3R2, PIK3R1, PIK3CA, PIK3CB, PIK3CD, 102395384 [PIK3R1_2_3]) (indirect effect)
PIK3R2 group -> Phosphatidylinositol-3,4,5-trisphosphate
Phosphatidylinositol-3,4,5-trisphosphate -> PDPK1
PDPK1 -> SGK1 (phosphorylation)
Aldosterone -> NR3C2
SFN --- NEDD4L
INS -> INSR
INSR -> IRS1
IRS1 -> PIK3R2 group
IGF1 -> INSR

Genes:
HSD11B2 (102409353): corticosteroid 11-beta-dehydrogenase isozyme 2 isoform X2 [K00071; EC 1.1.1.-]
PIK3CA (102400519): phosphatidylinositol 4,5-bisphosphate 3-kinase catalytic subunit alpha isoform [K00922; EC 2.7.1.153]
PIK3CB (102404165): phosphatidylinositol 4,5-bisphosphate 3-kinase catalytic subunit beta isoform isoform X1 [K00922; EC 2.7.1.153]
PIK3CD (102404610): phosphatidylinositol 4,5-bisphosphate 3-kinase catalytic subunit delta isoform isoform X1 [K00922; EC 2.7.1.153]
ATP1A3 (102396896): sodium/potassium-transporting ATPase subunit alpha-3 isoform X1 [K01539; EC 7.2.2.13]
ATP1A1 (102404308): sodium/potassium-transporting ATPase subunit alpha-1 [K01539; EC 7.2.2.13]
ATP1A2 (102405290): sodium/potassium-transporting ATPase subunit alpha-2 [K01539; EC 7.2.2.13]
ATP1A4 (102405960): sodium/potassium-transporting ATPase subunit alpha-4 isoform X2 [K01539; EC 7.2.2.13]
ATP1B3 (102389327): sodium/potassium-transporting ATPase subunit beta-3 [K01540]
ATP1B1 (102391404): sodium/potassium-transporting ATPase subunit beta-1 [K01540]
ATP1B4 (102393025): protein ATP1B4 isoform X1 [K01540]
ATP1B2 (102401420): sodium/potassium-transporting ATPase subunit beta-2 [K01540]
102395384: phosphoinositide-3-kinase regulatory subunit alpha/beta/delta [K02649]
PIK3R2 (102404517): phosphatidylinositol 3-kinase regulatory subunit beta isoform X1 [K02649]
PIK3R1 (102415109): phosphatidylinositol 3-kinase regulatory subunit alpha isoform X1 [K02649]
PRKCA (102415611): protein kinase C alpha type isoform X4 [K02677; EC 2.7.11.13]
MAPK1 (102396206): mitogen-activated protein kinase 1 isoform X1 [K04371; EC 2.7.11.24]
MAPK3 (102403296): mitogen-activated protein kinase 3 [K04371; EC 2.7.11.24]
INS (102396436): insulin [K04526]
INSR (102391024): insulin receptor isoform X1 [K04527; EC 2.7.10.1]
SCNN1A (102399278): amiloride-sensitive sodium channel subunit alpha [K04824]
SCNN1B (102411235): amiloride-sensitive sodium channel subunit beta [K04825]
SCNN1G (102411793): amiloride-sensitive sodium channel subunit gamma [K04827]
KCNJ1 (102391281): potassium inwardly-rectifying channel subfamily J member 1 [K04995]
IGF1 (102392528): insulin-like growth factor I isoform X6 [K05459]
PDPK1 (102410169): 3-phosphoinositide-dependent protein kinase 1 isoform X1 [K06276; EC 2.7.11.1]
SFN (102398790): 14-3-3 protein sigma [K06644]
KRAS (102392995): GTPase KRas isoform X2 [K07827]
NR3C2 (102395884): mineralocorticoid receptor isoform X4 [K08555]
SGK1 (102405402): serine/threonine-protein kinase Sgk1 isoform X1 [K13302; EC 2.7.11.1]
NEDD4L (102416190): E3 ubiquitin-protein ligase NEDD4-like isoform X11 [K13305; EC 2.3.2.26]
NHERF2 (102391732): Na(+)/H(+) exchange regulatory cofactor NHE-RF2 isoform X2 [K13358]
FXYD4 (102401901): FXYD domain-containing ion transport regulator 4 [K13359]
IRS1 (102416637): insulin receptor substrate 1 [K16172]
PRKCB (102407189): protein kinase C beta type isoform X2 [K19662; EC 2.7.11.13]
PRKCG (102397646): protein kinase C gamma type [K19663; EC 2.7.11.13]

Name of this pathway: Aldosterone-regulated sodium reabsorption - Bubalus bubalis (water buffalo)
KEGG pathway bbub04960
Class: Organismal Systems > Excretory system

Sodium transport across the tight epithelia of Na+ reabsorbing tissues such as the distal part of the kidney nephron and colon is the major factor determining total-body Na+ levels, and thus, long-term blood pressure. Aldosterone plays a major role in sodium and potassium metabolism by binding to epithelial mineralocorticoid receptors (MR) in the renal collecting duct cells localized in the distal nephron, promoting sodium resorption and potassium excretion. Aldosterone enters a target cell and binds MR, which translocates into the nucleus and regulates gene transcription. Activation of MR leads to increased expression of Sgk-1, which phosphorylates Nedd4-2, an ubiquitin-ligase which targets ENAC to proteosomal degradation. Phosphorylated Nedd4-2 dissociates from ENAC, increasing its apical membrane abundance. Activation of MR also leads to increased expression of Na+/K+-ATPase, thus causing a net increase in sodium uptake from the renal filtrate. The specificity of MR for aldosterone is provided by 11beta-HSD2 by the rapid conversion of cortisol to cortisone in renal cortical collecting duct cells. Recently, besides genomic effects mediated by activated MR, rapid aldosterone actions that are independent of translation and transcription have been documented.
